One subsystem of Paraburkholderia_fungorum_MAG_07__testmultiplegenomes_RAST_fbamodel_SEED_model (TheMEMOLab/SalmonMicrobialGenomeAtlas_SMGA), a genome-scale metabolic model of Paraburkholderia fungorum: 9 reactions and 8 genes.
The model file names no subsystems; reactions are grouped by the subsystem or pathway that their identifiers have in BiGG, VMH, KEGG or MetaCyc, so a group may be only a fragment of its pathway.

reaction | equation | compartment | EC | gene rule | PMID
ATP:4-amino-5-hydroxymethyl-2-methylpyrimidine 5-phosphotransferase | ATP + Toxopyrimidine → ADP + H+ + 4-Amino-5-phosphomethyl-2-methylpyrimidine | cytosol_0 | 2.7.1.49 | Paraburkholderia_fungorum_MAG_07__testmultiplegenomes.RAST.CDS.2198 or Paraburkholderia_fungorum_MAG_07__testmultiplegenomes.RAST.CDS.7484 | -
ATP:4-amino-2-methyl-5-phosphomethylpyrimidine phosphotransferase | ATP + H+ + 4-Amino-5-phosphomethyl-2-methylpyrimidine → ADP + 4-Amino-2-methyl-5-diphosphomethylpyrimidine | cytosol_0 | 2.7.4.7 | Paraburkholderia_fungorum_MAG_07__testmultiplegenomes.RAST.CDS.7484 or Paraburkholderia_fungorum_MAG_07__testmultiplegenomes.RAST.CDS.2198 | -
2 methyl 4 amino 5 hydroxymethylpyrimidine diphosphate 4 methyl 5 2 phosphoethyl thiazole 2 methyl 4 aminopyridine 5 methenyltransferase | 4-Methyl-5--2-phosphoethyl-thiazole + 4-Amino-2-methyl-5-diphosphomethylpyrimidine → PPi + Thiamine phosphate | cytosol_0 | 2.5.1.3 | Paraburkholderia_fungorum_MAG_07__testmultiplegenomes.RAST.CDS.6119 | -
ATP:thiamin-phosphate phosphotransferase | ATP + H+ + Thiamine phosphate → ADP + TPP | cytosol_0 | 2.7.4.16 | Paraburkholderia_fungorum_MAG_07__testmultiplegenomes.RAST.CDS.6297 | -
thiamine phosphate diphosphorylase | 2 H+ + 4-Amino-2-methyl-5-diphosphomethylpyrimidine + 2-(2-Carboxy-4-methylthiazol-5-yl)ethyl phosphate → CO2 + PPi + Thiamine phosphate | cytosol_0 | 2.5.1.3 | Paraburkholderia_fungorum_MAG_07__testmultiplegenomes.RAST.CDS.6119 | -
thiC gene name | S-Adenosyl-L-methionine + AIR ⇌ Formate + L-Methionine + H+ + CO + 4-Amino-5-phosphomethyl-2-methylpyrimidine + 5'-Deoxyadenosine | cytosol_0 | 4.1.99.17 | Paraburkholderia_fungorum_MAG_07__testmultiplegenomes.RAST.CDS.4348 | -
1-Deoxy-D-xylulose-5-phosphate pyruvate-lyase (carboxylating) | Pyruvate + H+ + Glyceraldehyde3-phosphate → CO2 + 1-deoxy-D-xylulose5-phosphate | cytosol_0 | 2.2.1.7 | Paraburkholderia_fungorum_MAG_07__testmultiplegenomes.RAST.CDS.2374 | -
glycine oxidase | O2 + Glycine → H2O2 + Iminoglycine | cytosol_0 | 1.4.3.19 | Paraburkholderia_fungorum_MAG_07__testmultiplegenomes.RAST.CDS.6116 or Paraburkholderia_fungorum_MAG_07__testmultiplegenomes.RAST.CDS.8353 | -
ATP thiamine diphosphotransferase | ATP + Thiamin → TPP + AMP + H+ | cytosol_0 | 2.7.6.2 | unknown gene | -

Genes: Paraburkholderia_fungorum_MAG_07__testmultiplegenomes.RAST.CDS.6119, Paraburkholderia_fungorum_MAG_07__testmultiplegenomes.RAST.CDS.2198, Paraburkholderia_fungorum_MAG_07__testmultiplegenomes.RAST.CDS.7484, Paraburkholderia_fungorum_MAG_07__testmultiplegenomes.RAST.CDS.2374, Paraburkholderia_fungorum_MAG_07__testmultiplegenomes.RAST.CDS.6297, Paraburkholderia_fungorum_MAG_07__testmultiplegenomes.RAST.CDS.6116, Paraburkholderia_fungorum_MAG_07__testmultiplegenomes.RAST.CDS.8353, Paraburkholderia_fungorum_MAG_07__testmultiplegenomes.RAST.CDS.4348

Subsystem: Thiamine metabolism